# Glutathione metabolism - Scophthalmus maximus (turbot)
KEGG pathway smau00480
Organism: Scophthalmus maximus (turbot) (Eukaryotes > Animals > Fishes > other Teleostei)
The steps and any description are KEGG's general ones. This genome's genes are matched to them by orthology.
Class: Metabolism > Metabolism of other amino acids

[Glutathione biosynthesis, glutamate => glutathione (module M00118, complete in this genome)]
1. L-Glutamate => gamma-L-Glutamyl-L-cysteine. ATP + L-Glutamate + L-Cysteine <=> ADP + Orthophosphate + gamma-L-Glutamyl-L-cysteine (R00894, EC 6.3.2.2). Catalysed by glutamate---cysteine ligase catalytic subunit: gclc (118283257); glutamate---cysteine ligase regulatory subunit: gclm (118317706).
2. gamma-L-Glutamyl-L-cysteine => Glutathione. ATP + gamma-L-Glutamyl-L-cysteine + Glycine <=> ADP + Orthophosphate + Glutathione (R00497, EC 6.3.2.3). Catalysed by glutathione synthase: 118316661, 118316850.

[Further reactions]
  gamma-L-Glutamyl-L-cysteine => L-Cysteine + 5-Oxoproline. gamma-L-Glutamyl-L-cysteine <=> 5-Oxoproline + L-Cysteine (R02743, EC 4.3.2.9). Catalysed by gamma-glutamylcyclotransferase: ggctb (118284693), ggcta (118292103).
  5-Oxoproline => L-Glutamate. ATP + 5-Oxoproline + 2 H2O <=> ADP + Orthophosphate + L-Glutamate (R00251, EC 3.5.2.9). Catalysed by 5-oxoprolinase (ATP-hydrolysing): oplah (118291372).
  NADPH + Glutathione disulfide => NADP+ + Glutathione. 2 Glutathione + NADP+ <=> Glutathione disulfide + NADPH + H+ (R00115, EC 1.8.1.7). Catalysed by glutathione reductase (NADPH): gsr (118319689).
  Glutathione => Glutathione disulfide. Hydrogen peroxide + 2 Glutathione <=> Glutathione disulfide + 2 H2O (R00274, EC 1.11.1.9). Catalysed by glutathione peroxidase: gpx2 (118286584), gpx9 (118287360), gpx1a (118309384), gpx1b (118309943), gpx8 (118313577), gpx7 (118318824), gpx3 (118320011).
  Glutathione => Cys-Gly + L-Glutamate. Glutathione + H2O <=> Cys-Gly + L-Glutamate (R00494, EC 3.4.19.13). Catalysed by gamma-glutamyltranspeptidase / glutathione hydrolase: 118309541, 118317139, 118318629; gamma-glutamyltranspeptidase / glutathione hydrolase / leukotriene-C4 hydrolase: ggt1b (118285091), 118285092, ggt1a (118314294), ggt5a (118314295).
  Cys-Gly => Glycine + L-Cysteine. Cys-Gly + H2O <=> L-Cysteine + Glycine (R00899, EC 3.4.11.1, 3.4.11.2). Catalysed by leucyl aminopeptidase: zgc:152830 (118314340); aminopeptidase N: 118302293, 118302725, 118315317, 118315500, 118315501; cytosol aminopeptidase: lap3 (118313051).
  Glutathione + L-Amino acid => (5-L-Glutamyl)-L-amino acid + Cys-Gly. Glutathione + L-Amino acid <=> Cys-Gly + (5-L-Glutamyl)-L-amino acid (R01262, EC 2.3.2.2). Catalysed by gamma-glutamyltranspeptidase / glutathione hydrolase: 118309541, 118317139, 118318629; gamma-glutamyltranspeptidase / glutathione hydrolase / leukotriene-C4 hydrolase: ggt1b, 118285092, ggt1a, ggt5a.
  (5-L-Glutamyl)-L-amino acid <=> 5-Oxoproline + L-Amino acid (R03749, EC 4.3.2.9). Catalysed by gamma-glutamylcyclotransferase: ggctb, ggcta.
  Glutathione => Glutathione disulfide. Insulin + 2 Glutathione <=> Reduced insulin + Glutathione disulfide (R02824, EC 1.8.4.2). Catalysed by protein-disulfide reductase (glutathione): txndc12 (118310507).
  Glutathione => Glutathione disulfide. Lipid hydroperoxide + 2 Glutathione <=> Lipid + Glutathione disulfide + 2 H2O (R03167, EC 1.11.1.12). Catalysed by phospholipid-hydroperoxide glutathione peroxidase: 118311442, gpx4a (118318584).
  RX + Glutathione => R-S-Glutathione. RX + Glutathione <=> Halide + R-S-Glutathione (R03522, EC 2.5.1.18). Catalysed by glutathione S-transferase: 118283488, gstt2 (118283703), gsta.1 (118284311), mgst3b (118286564), 118301297, 118301298, 118310421, 118310422, 118310423, mgst3a (118310767), gstt1b (118312465), gstt1a (118314197); glutathione S-transferase kappa 1: 118315502; glutathione transferase: lancl1 (118299159).
  R-S-Glutathione => R-S-Cysteinylglycine + L-Glutamate. R-S-Glutathione + H2O <=> R-S-Cysteinylglycine + L-Glutamate (R03916, EC 2.3.2.2). Catalysed by gamma-glutamyltranspeptidase / glutathione hydrolase: 118309541, 118317139, 118318629; gamma-glutamyltranspeptidase / glutathione hydrolase / leukotriene-C4 hydrolase: ggt1b, 118285092, ggt1a, ggt5a.
  R-S-Cysteinylglycine => S-Substituted L-cysteine + Glycine. R-S-Cysteinylglycine + H2O <=> S-Substituted L-cysteine + Glycine (R04951, EC 3.4.11.1, 3.4.11.2). Catalysed by leucyl aminopeptidase: zgc:152830; aminopeptidase N: 118302293, 118302725, 118315317, 118315500, 118315501; cytosol aminopeptidase: lap3.
  S-Substituted L-cysteine + Acetyl-CoA => S-Substituted N-acetyl-L-cysteine. Acetyl-CoA + S-Substituted L-cysteine <=> CoA + S-Substituted N-acetyl-L-cysteine (R04950, EC 2.3.1.80). Catalysed by N-acetyltransferase 8: 118285828, 118316822.
  Glutathione => Glutathione disulfide. Protein dithiol + Glutathione disulfide <=> Protein disulfide + 2 Glutathione (R03915, EC 1.8.4.2). Catalysed by protein-disulfide reductase (glutathione): txndc12.
  Glutathione <=> Cys-Gly + 5-Oxoproline (R11861, EC 4.3.2.7). Catalysed by glutathione-specific gamma-glutamylcyclotransferase: 118285958, chac2 (118287384), chac1 (118290554).
  Glutathione => Glutathione disulfide. 2 Glutathione + ROOH <=> Glutathione disulfide + H2O + ROH (R12578, EC 1.11.1.27). Catalysed by peroxiredoxin 6: prdx6 (118318724).
  Spermidine => Spermine. S-Adenosylmethioninamine + Spermidine <=> 5'-Methylthioadenosine + Spermine (R02869, EC 2.5.1.22). Catalysed by spermine synthase: sms (118301097).
  Tryparedoxin => Tryparedoxin disulfide. 2'-Deoxyribonucleoside diphosphate + Tryparedoxin disulfide + H2O <=> Ribonucleoside diphosphate + Tryparedoxin (R08363, EC 1.17.4.1). Catalysed by ribonucleoside-diphosphate reductase subunit M1: 118294455, 118300560; ribonucleoside-diphosphate reductase subunit M2: 118289988, 118289989, rrm2b (118291879).
  Trypanothione => Trypanothione disulfide. 2'-Deoxyribonucleoside diphosphate + Trypanothione disulfide + H2O <=> Ribonucleoside diphosphate + Trypanothione (R08364, EC 1.17.4.1). Catalysed by ribonucleoside-diphosphate reductase subunit M1: 118294455, 118300560; ribonucleoside-diphosphate reductase subunit M2: 118289988, 118289989, rrm2b.
  NADP+ => NADPH. Isocitrate + NADP+ <=> 2-Oxoglutarate + CO2 + NADPH + H+ (R00267, EC 1.1.1.42). Catalysed by isocitrate dehydrogenase: idh1 (118282842), 118302645, idh2 (118315284).
  NADP+ => NADPH. 6-Phospho-D-gluconate + NADP+ <=> D-Ribulose 5-phosphate + CO2 + NADPH + H+ (R01528, EC 1.1.1.44). Catalysed by 6-phosphogluconate dehydrogenase: pgd (118316350).
  NADP+ => NADPH. beta-D-Glucose 6-phosphate + NADP+ <=> D-Glucono-1,5-lactone 6-phosphate + NADPH + H+ (R02736, EC 1.1.1.363, 1.1.1.49). Catalysed by glucose-6-phosphate 1-dehydrogenase: g6pd (118316424), 118316555.
  L-Ornithine => Putrescine. L-Ornithine <=> Putrescine + CO2 (R00670, EC 4.1.1.17). Catalysed by ornithine decarboxylase: odc1 (118286066).
  Putrescine => Spermidine. S-Adenosylmethioninamine + Putrescine <=> 5'-Methylthioadenosine + Spermidine (R01920, EC 2.5.1.16). Catalysed by spermidine synthase: srm (118317241).
  Cadaverine => Aminopropylcadaverine. S-Adenosylmethioninamine + Cadaverine <=> 5'-Methylthioadenosine + Aminopropylcadaverine (R08359, EC 2.5.1.16). Catalysed by spermidine synthase: srm.

[Modules complete in this genome]
  Glutathione biosynthesis, glutamate => glutathione (M00118)
